Pathway: Drug metabolism - cytochrome P450 - Dermacentor silvarum
KEGG pathway dsv00982
Organism: Dermacentor silvarum (Eukaryotes > Animals > other Arthropods > Chelicerates)
Derived from the reference map by orthology, which does not show that the pathway is active here.
Class: Metabolism > Xenobiotics biodegradation and metabolism

## Reactions
  Tamoxifen (INN) => Tamoxifen N-oxide. Tamoxifen + Oxygen + NADPH + H+ <=> Tamoxifen N-oxide + NADP+ + H2O (R08266, EC 1.14.13.8). Catalysed by dimethylaniline monooxygenase (N-oxide forming) / hypotaurine monooxygenase: 119433985, 119433986, 119433988, 119449899, 119449901, 119449906, 119450343, 119450344, 119460837.
  Aldophosphamide => 4-Glutathionyl cyclophosphamide. Aldophosphamide + Glutathione <=> 4-Glutathionyl cyclophosphamide + H2O (R08280, EC 2.5.1.18). Catalysed by glutathione S-transferase: 119431336, 119444011, 119444013, 119444118, 119444119, 119444121, 119444409, 119444771, 119444774, 119444777, 119445279, 119445768, 119445769, 119445770, 119445772, 119445775, 119445776, 119445777, 119445778, 119445779, 119446055, 119446066, 119446067, 119446071, 119446072, 119446073, 119446254, 119456023, 119458813, 119461095, 119461098, 119461218, 119461219, 119461755, 119461761, 119462469, 119462485, 119462487, 119462870, 119466514, 125947394; glutathione S-transferase kappa 1: 119453268.
  Aldophosphamide => Alcophosphamide. Aldophosphamide + NADH + H+ <=> Alcophosphamide + NAD+ (R08281, EC 1.1.1.1). Catalysed by S-(hydroxymethyl)glutathione dehydrogenase / alcohol dehydrogenase: 119436809, Fdh (119436810), 119439908.
  Aldophosphamide => Carboxyphosphamide. Aldophosphamide + NAD+ + H2O <=> Carboxyphosphamide + NADH + H+ (R08282, EC 1.2.1.5). Catalysed by aldehyde dehydrogenase (NAD(P)+): Aldh-III (119433693).
  Aldophosphamide => Carboxyphosphamide. Aldophosphamide + NADP+ + H2O <=> Carboxyphosphamide + NADPH + H+ (R08283, EC 1.2.1.5). Catalysed by aldehyde dehydrogenase (NAD(P)+): Aldh-III.
  2-Phenyl-1,3-propanediol monocarbamate => 3-Carbamoyl-2-phenylpropionaldehyde. 2-Phenyl-1,3-propanediol monocarbamate + NAD+ <=> 3-Carbamoyl-2-phenylpropionaldehyde + NADH + H+ (R08306, EC 1.1.1.1). Catalysed by S-(hydroxymethyl)glutathione dehydrogenase / alcohol dehydrogenase: 119436809, Fdh, 119439908.
  3-Carbamoyl-2-phenylpropionaldehyde => 3-Carbamoyl-2-phenylpropionic acid. 3-Carbamoyl-2-phenylpropionaldehyde + NAD+ + H2O <=> 3-Carbamoyl-2-phenylpropionic acid + NADH + H+ (R08307, EC 1.2.1.5). Catalysed by aldehyde dehydrogenase (NAD(P)+): Aldh-III.
  4-Hydroxy-5-phenyltetrahydro-1,3-oxazin-2-one => 5-Phenyl-1,3-oxazinane-2,4-dione. 4-Hydroxy-5-phenyltetrahydro-1,3-oxazin-2-one + NAD+ <=> 5-Phenyl-1,3-oxazinane-2,4-dione + NADH + H+ (R08310, EC 1.1.1.1). Catalysed by S-(hydroxymethyl)glutathione dehydrogenase / alcohol dehydrogenase: 119436809, Fdh, 119439908.
  Didemethylcitalopram => Citalopram aldehyde. Didemethylcitalopram + H2O + Oxygen <=> Citalopram aldehyde + Ammonia + Hydrogen peroxide (R08348, EC 1.4.3.4). Catalysed by monoamine oxidase: 119442062, 119442063, 119456512.
  Demethylcitalopram => Citalopram aldehyde. Demethylcitalopram + Oxygen + H2O <=> Citalopram aldehyde + Methylamine + Hydrogen peroxide (R08347, EC 1.4.3.4). Catalysed by monoamine oxidase: 119442062, 119442063, 119456512.
  Citalopram (USP/INN) => Citalopram aldehyde. Citalopram + Oxygen + H2O <=> Citalopram aldehyde + Dimethylamine + Hydrogen peroxide (R08346, EC 1.4.3.4). Catalysed by monoamine oxidase: 119442062, 119442063, 119456512.
